L-isoleucine biosynthesis in Vibrio mytili

Class: Amino-acid biosynthesis. Proteins placed by automatic annotation (unreviewed entries).

Sub-pathway: 2-oxobutanoate from L-threonine
Step 1 of 1: threonine ammonia-lyase (EC 4.3.1.19). Genes: ilvA (SU60_00035, A0A0C3DMB5)
  L-threonine = 2-oxobutanoate + NH4(+) [RHEA:22108]

Sub-pathway: L-isoleucine from 2-oxobutanoate
Step 1 of 4: acetolactate synthase (EC 2.2.1.6). Genes: SU60_17975 (A0A0C3HNB8), ilvH (SU60_17970, A0A0C3I3J3), SU60_00015 (A0A0C3ICI0)
  2 pyruvate + H(+) = (2S)-2-acetolactate + CO2 [RHEA:25249]
Step 2 of 4: ketol-acid reductoisomerase (NADP(+)) (EC 1.1.1.86); ketol-acid reductoisomerase [NAD(P)(+)] (EC 1.1.1.383). Genes: ilvC (SU60_14195, A0A0C3I5M1)
  (2R)-2,3-dihydroxy-3-methylbutanoate + NADP(+) = (2S)-2-acetolactate + NADPH + H(+) [RHEA:22068]
  (2R,3R)-2,3-dihydroxy-3-methylpentanoate + NADP(+) = (S)-2-ethyl-2-hydroxy-3-oxobutanoate + NADPH + H(+) [RHEA:13493]
Step 3 of 4: dihydroxy-acid dehydratase (EC 4.2.1.9). Genes: ilvD (SU60_00030, A0A0C3EE05)
  (2R,3R)-2,3-dihydroxy-3-methylpentanoate = (S)-3-methyl-2-oxopentanoate + H2O [RHEA:27694]
  (2R)-2,3-dihydroxy-3-methylbutanoate = 3-methyl-2-oxobutanoate + H2O [RHEA:24809]
Step 4 of 4: branched-chain-amino-acid transaminase (EC 2.6.1.42). Genes: ilvE (SU60_00025, A0A0C3IEA9)
  L-isoleucine + 2-oxoglutarate = (S)-3-methyl-2-oxopentanoate + L-glutamate [RHEA:24801]
  L-valine + 2-oxoglutarate = 3-methyl-2-oxobutanoate + L-glutamate [RHEA:24813]
  L-leucine + 2-oxoglutarate = 4-methyl-2-oxopentanoate + L-glutamate [RHEA:18321]
